Organism: Macaca nemestrina. Proteins placed by automatic annotation (unreviewed entries).

Sub-pathway: (S)-lactate from pyruvate
Step 1 of 1: L-lactate dehydrogenase (EC 1.1.1.27). Genes: ENSMNEG00000028683.1 (A0A2K6BAA3), ENSMNEG00000032799.1 (A0A2K6C1W5), ENSMNEG00000033782.1 (A0A2K6C8G1), ENSMNEG00000037075.1 (A0A2K6CUJ8), ENSMNEG00000039691.1 (A0A2K6DA36), ENSMNEG00000041126.1 (A0A2K6DJA5), ENSMNEG00000042413.1 (A0A2K6DSM1)
  (S)-lactate + NAD(+) = pyruvate + NADH + H(+) [RHEA:23444]

Not placed at a step:
Other members. Genes: ENSMNEG00000000068.1 (A0A2K6ALL1), ENSMNEG00000033300.1 (A0A2K6C5C7)

Pathway: pyruvate fermentation to lactate (fermentation) in Macaca nemestrina.
